A KEGG organism pathway
Organism: Aliivibrio wodanis (Prokaryotes > Bacteria > other Gammaproteobacteria > Aliivibrio)
Derived from the reference map by orthology, which does not show that the pathway is active here.

Reaction sequence 1
1) L-Glutamate => gamma-L-Glutamyl-L-cysteine. ATP + L-Glutamate + L-Cysteine <=> ADP + Orthophosphate + gamma-L-Glutamyl-L-cysteine (R00894, EC 6.3.2.2). Catalysed by glutamate---cysteine ligase: gshA (AWOD_I_0521).
2) gamma-L-Glutamyl-L-cysteine => Glutathione. ATP + gamma-L-Glutamyl-L-cysteine + Glycine <=> ADP + Orthophosphate + Glutathione (R00497, EC 6.3.2.3). Catalysed by glutathione synthase: AWOD_I_2130, gshB (AWOD_I_2250).

Further reactions
* NADPH + Glutathione disulfide => NADP+ + Glutathione. 2 Glutathione + NADP+ <=> Glutathione disulfide + NADPH + H+ (R00115, EC 1.8.1.7). Catalysed by glutathione reductase (NADPH): gor (AWOD_I_2573).
* Cys-Gly => Glycine + L-Cysteine. Cys-Gly + H2O <=> L-Cysteine + Glycine (R00899, EC 3.4.11.1, 3.4.11.2, 3.4.11.23, 3.4.13.-). Catalysed by leucyl aminopeptidase: pepA (AWOD_I_2272); aminopeptidase N: pepN (AWOD_I_1388); dipeptidase D: AWOD_I_0707; PepB aminopeptidase: pepB (AWOD_I_0599).
* RX + Glutathione => R-S-Glutathione. RX + Glutathione <=> Halide + R-S-Glutathione (R03522, EC 2.5.1.18). Catalysed by glutathione S-transferase: AWOD_II_0178, AWOD_II_0920, AWOD_I_1260, AWOD_I_1854.
* R-S-Cysteinylglycine => S-Substituted L-cysteine + Glycine. R-S-Cysteinylglycine + H2O <=> S-Substituted L-cysteine + Glycine (R04951, EC 3.4.11.1, 3.4.11.2, 3.4.11.23, 3.4.13.-). Catalysed by leucyl aminopeptidase: pepA; aminopeptidase N: pepN; dipeptidase D: AWOD_I_0707; PepB aminopeptidase: pepB.
* Glutathione => Glutathione disulfide. 2 Glutathione + ROOH <=> Glutathione disulfide + H2O + ROH (R12578, EC 1.11.1.27). Catalysed by glutathione-dependent peroxiredoxin: AWOD_I_0300.
* NADP+ => NADPH. Isocitrate + NADP+ <=> 2-Oxoglutarate + CO2 + NADPH + H+ (R00267, EC 1.1.1.42). Catalysed by isocitrate dehydrogenase: icd (AWOD_I_1898).
* NADP+ => NADPH. 6-Phospho-D-gluconate + NADP+ <=> D-Ribulose 5-phosphate + CO2 + NADPH + H+ (R01528, EC 1.1.1.44). Catalysed by 6-phosphogluconate dehydrogenase: gnd (AWOD_II_0535).
* NADP+ => NADPH. beta-D-Glucose 6-phosphate + NADP+ <=> D-Glucono-1,5-lactone 6-phosphate + NADPH + H+ (R02736, EC 1.1.1.363, 1.1.1.49). Catalysed by glucose-6-phosphate 1-dehydrogenase: zwf (AWOD_II_0533).

Name of this pathway: Glutathione metabolism - Aliivibrio wodanis
KEGG pathway awd00480
Class: Metabolism > Metabolism of other amino acids

Modules complete in this genome
* Glutathione biosynthesis, glutamate => glutathione (M00118)
